Serine biosynthesis in Gluconobacter oxydans DSM 3504

Genome GCF_000583855.1 (Alphaproteobacteria); 4 of 4 orthologous groups present.

- SerA, Phosphoglycerate dehydrogenase (COG0111; EC 1.1.1.95): GLS_RS00325 (WP_041110469.1, 416 aa), GLS_RS07010 (WP_041111687.1, 308 aa)
- SerC, Phosphoserine aminotransferase (COG1932; EC 2.6.1.52): GLS_RS07895 (WP_041111810.1, 385 aa)
- SerB, Phosphoserine phosphatase (COG0560; EC 3.1.3.3): GLS_RS05835 (WP_041111548.1, 297 aa)
- GlyA, Glycine/serine hydroxymethyltransferase (COG0112; EC 2.1.2.1): GLS_RS12445 (WP_041112460.1, 434 aa)
